DTTP biosynthesis in Saccharopolyspora erythraea NRRL 2338

Class: Pyrimidine metabolism. Proteins placed by automatic annotation (unreviewed entries).

Member: thymidylate synthase (FAD) (EC 2.1.1.148). Genes: thyX (SACE_5902, A4FM10)
  dUMP + (6R)-5,10-methylene-5,6,7,8-tetrahydrofolate + NADPH + H(+) = dTMP + (6S)-5,6,7,8-tetrahydrofolate + NADP(+) [RHEA:29043]
